Organism: Fragaria vesca
Source: MapMan bin assignment (PLAZA 5.0)

Genes assigned to this bin (1):
- FvH4_7g10770

MapMan bin: RNA processing > RNA surveillance > mRNA deadenylation-dependent decay > mRNA deadenylation > CCR4-NOT complex > scaffold component NOT1
Identifier: 16.4.2.1.2.3
Parent bin: RNA processing > RNA surveillance > mRNA deadenylation-dependent decay > mRNA deadenylation > CCR4-NOT complex
